Organism: Solanum tuberosum
Source: MapMan bin assignment (PLAZA 5.0)

Genes assigned to this bin (9):
LOC102590545 LOC102591660 LOC102594698 LOC102604065 PGSC0003DMG400015233 PGSC0003DMG400028665 PGSC0003DMG400028981 PGSC0003DMG400032200 PGSC0003DMG402007052

MapMan bin: Cell wall organisation > callose > callose synthase
Identifier: 21.7.1
Parent bin: Cell wall organisation > callose
